L-valine biosynthesis in Photobacterium aquimaris

Class: Amino-acid biosynthesis. Proteins placed by automatic annotation (unreviewed entries).

Sub-pathway: L-valine from pyruvate
Step 1 of 4: acetolactate synthase (EC 2.2.1.6). Genes: ilvH (PAQU9191_03180, A0A1A6UB85), ilvI (PAQU9191_03181, A0A1B8I456), ilvG (PAQU9191_03621, A0A1Y6L1H8)
  2 pyruvate + H(+) = (2S)-2-acetolactate + CO2 [RHEA:25249]
Step 2 of 4: ketol-acid reductoisomerase (NADP(+)) (EC 1.1.1.86); ketol-acid reductoisomerase [NAD(P)(+)] (EC 1.1.1.383). Genes: ilvC (PAQU9191_03776, A0A1Y6L218)
  (2R)-2,3-dihydroxy-3-methylbutanoate + NADP(+) = (2S)-2-acetolactate + NADPH + H(+) [RHEA:22068]
  (2R,3R)-2,3-dihydroxy-3-methylpentanoate + NADP(+) = (S)-2-ethyl-2-hydroxy-3-oxobutanoate + NADPH + H(+) [RHEA:13493]
Step 3 of 4: dihydroxy-acid dehydratase (EC 4.2.1.9). Genes: ilvD (PAQU9191_03624, A0A1Y6L1M1)
  (2R,3R)-2,3-dihydroxy-3-methylpentanoate = (S)-3-methyl-2-oxopentanoate + H2O [RHEA:27694]
  (2R)-2,3-dihydroxy-3-methylbutanoate = 3-methyl-2-oxobutanoate + H2O [RHEA:24809]
Step 4 of 4: branched-chain-amino-acid transaminase (EC 2.6.1.42). Genes: ilvE (PAQU9191_03623, A0A1Y6L1X5)
  L-isoleucine + 2-oxoglutarate = (S)-3-methyl-2-oxopentanoate + L-glutamate [RHEA:24801]
  L-leucine + 2-oxoglutarate = 4-methyl-2-oxopentanoate + L-glutamate [RHEA:18321]
  L-valine + 2-oxoglutarate = 3-methyl-2-oxobutanoate + L-glutamate [RHEA:24813]
